Dengue-2 interactions with complement and coagulation cascades
Equus caballus pathway, WikiPathways WP3896
This pathway was inferred from Homo sapiens pathway WP3896.gpml (WP3896_r141196) with a 86.0% conversion rate.
Classified as: dengue disease; complement system pathway; infectious disease pathway; coagulation cascade pathway; kallikrein-kinin cascade pathway

Dengue virus infection can give rise to hemorrhagic shock. Highlighted in red are Dengue-2 structural protein interactions with human proteins involved in coagulation, building upon the complement and coagulation cascades described in http://wikipathways.org/index.php/Pathway:WP558 by the following text:

Blood coagulation is a series of coordinated and calcium-dependent proenzyme-to-serine protease conversions likely to be localized on the surfaces of activated cells in vivo. It culminates in the formation of thrombin, the enzyme responsible for the conversion of soluble fibrinogen to the insoluble fibrin clot.
The kallikrein-kinin system is an endogenous metabolic cascade, triggering of which results in the release of vasoactive kinins (bradykinin-related peptides). Kinin peptides are implicated in many physiological and pathological processes including the regulation of blood pressure and sodium homeostasis, inflammatory processes, and the cardioprotective effects of preconditioning.
Complement is a system of plasma proteins that is activated by the presence of pathogens. There are three pathways of complement activation: the classical pathway, the lectin pathway, and the alternative pathway. All of these pathways generate a crucial enzymatic activity that, intern, generates the effector molecules of complement. The three main consequences of complement activation are the opsonization of pathogens, the recruitment of inflammatory and immunocompetent cells, and the direct killing of pathogens.
Source: KEGG (http://www.genome.jp/dbget-bin/www_bget?pathway:map04610)

Steps of the pathway:
- TFPI inhibits (F7, F3)
- TFPI -- (F10, F5)
- (F7, F3) leads to (F10, F5)
- (F10, F5) inhibits F2R
- (F10, F5) leads to F2
- F2R leads to Platelet, monocyte, lymphocyte, endothelial cells, smooth muscle cells activation, etc (dashed line)
- F2 leads to F2R + (F7, F3)
- F2 leads to FGB
- FGB leads to Fibrin monomer
- Fibrin monomer leads to Clot (dashed line)
- Clot leads to Fibrin degradation products (promoted by PLG; dashed line)
- Vascular injury leads to (F7, F3) (dashed line)
- SERPIND1 inhibits F2
- CPB2 inhibits Fibrin monomer
- F13B leads to Fibrin monomer
- (SERPINA5, SPI2, A2M, SERPINC1) inhibits (F10, F5)
- (SERPINA5, SPI2, A2M, SERPINC1) inhibits Thrombin
- (SERPINA5, SPI2, A2M, SERPINC1) inhibits 109821
- (SERPINA5, SPI2, A2M, SERPINC1) inhibits (F8, F9, VWF)
- (SERPINA5, SPI2, A2M, SERPINC1) inhibits (PROC, PROS1)
- Thrombin leads to THBD + 109821 + F13B
- THBD leads to (PROC, PROS1)
- (PROC, PROS1) leads to (F10, F5) + (F8, F9, VWF)
- (PROC, PROS1) leads to SERPINE1
- SERPINE1 inhibits PLAT
- 109821 leads to (F8, F9, VWF)
- (F8, F9, VWF) leads to (F10, F5)
- (F8, F9, VWF) inhibits (F10, F5)
- (PLAT, PLAU) leads to PLAUR
- (PLAT, PLAU) leads to PLG
- PLAUR leads to Cell adhesion, migration, proliferation, etc (dashed line)
- PLG leads to Fibrin degradation products
- PLG -- C7
- PLG leads to C3 Convertase (dashed line)
- C7 -- CLU
- CLU -- PrM/Cap
- CLU inhibits C9
- C9 inhibits Cell lysis
- C3 Convertase leads to (C3, H2-BF (CFB))
- C3 Convertase leads to CLTC
- C3 Convertase leads to CR2 (LOC100057298):CR1 complex
- (C3, H2-BF (CFB)) leads to C3 Convertase (stimulated by ADN (CFD))
- CLTC leads to Cell lysis (promoted by (C7, C6, C8G, C9); dashed line)
- Collagen, basement membrane, activated platelets, etc. leads to F12 (dashed line)
- F12 leads to 109821
- F12 leads to PLG + KLKB1
- F12 leads to (C3, H2-BF (CFB)) (dashed line)
- KLKB1 leads to PLG
- KLKB1 leads to KNG1
- KNG1 leads to F12 (with KLKB1)
- KNG1 leads to Bradykinin
- Bradykinin leads to BDKRB1
- BDKRB1 leads to Cell adhesion, migration, proliferation, etc (dashed line)
- SERPINF2 inhibits PLG
- (CRRY, MCP (LOC100057500), Daf2, CD55) inhibits C3 Convertase
- CFH inhibits (C3, H2-BF (CFB))
- CFI inhibits C3 Convertase
- CD59A inhibits (C7, C6, C8G, C9)
- Zymosan, insulin, etc. leads to (C3, H2-BF (CFB)) (dashed line)
- LMAN1 -- (MASP2, MASP1)
- (MASP2, MASP1) leads to (C2, C4 (LOC100059239))
- (C2, C4 (LOC100059239)) leads to C3 Convertase
- (C2, C4 (LOC100059239)) leads to C5AR1:C3AR1 complex (with CLTC, C3 Convertase)
- Antibody/antigen complex -- C1S:C1QC:C1R:C1QB:C1QA complex
- C1S:C1QC:C1R:C1QB:C1QA complex leads to (C2, C4 (LOC100059239))
- PrM/Cap -- APOA2
- APOA2 inhibits (C2, C4 (LOC100059239))
- SERPING1 inhibits C1S:C1QC:C1R:C1QB:C1QA complex

Gene products (60): C2, PLAT, CFD, F8, SERPINA5, F9, F2R, CLU, SPI2, TFPI, CFH, FGB, KLKB1, MASP2, C5AR1, A2M, LOC100057500, APOA2, F13B, F10, F7, LOC100057298, F3, SERPING1, C1S, C1QC, BDKRB1, C7, F5, VWF, PLAU, SERPINF2, C3AR1, THBD, CLTC, CFI, F2, C1R, PROC, CD55, PROS1, PLAUR, C1QB, SERPINE1, C6, C1QA, C8G, F12, LMAN1, C9, SERPINC1, PLG, SERPIND1, C3, CFB, MASP1, CPB2, LOC100059239, KNG1, CR1

Small molecules: Fibrin monomer (CAS 9001-31-4), Bradykinin (CAS 58-82-2)

Diagram labels: Legend; Coagulation cascade; Disease; Extrinsic pathway; Metabolite; Metabolite marker; Protein; Pathway; Cross-linked fibrin polymer; Conversion; Binding; Catalysis; Connection to disease; Degradation; Theoretical, based on host-pathogen interactome study; Kinin kallikrein system; Fibrinolytic system; Complement cascade; Alternative pathway; Lectin Pathway; C3b/Bb; C4b/2a; membrane attack complex; C3b; Classical Pathway; C5a; C4a; C3a; Mediators; Muscle contraction, Chemotaxis, Phagocyte recruitment Inflammation, etc.; C3b/4b, C3b, C3d
Notes on components:
- C7: MGI:88235 LL:109828
Literature for components:
- PrM/Cap: PMID 21281507
References:
- Folly BB et al. (2011) Dengue-2 structural proteins associate with human proteins to produce a coagulation and innate immune response biased interactome. BMC Infect Dis.. PMID 21281507